MapMan bin: Carbohydrate metabolism > galactose metabolism > D-galactokinase
Species: Amborella trichopoda
Database: MapMan bin assignment (PLAZA 5.0)
Identifier: 3.7.1
Parent bin: Carbohydrate metabolism > galactose metabolism

Genes assigned to this bin (1):
- ATR0693G053
